Oxidoreductases: acting on a peroxide as acceptor (EC 1.11) in the metabolic network rhea_DROME of Drosophila melanogaster (Fruit fly)

- peroxidase: 2 a phenolic donor + H2O2 <=> 2 a phenolic radical donor + 2 H2O [generic compartment 1]. Genes: Pxt or Pxd. EC 1.11.1.7
- thioredoxin-dependent peroxiredoxin: [thioredoxin]-dithiol + a hydroperoxide <=> [thioredoxin]-disulfide + an alcohol + H2O [generic compartment 1]. Genes: Prx2 or Prx3. EC 1.11.1.24
- catalase: 2 H2O2 <=> O2 + 2 H2O [generic compartment 1]. Genes: Cat. EC 1.11.1.6
